Organism: Trochodendron aralioides
Source: MapMan bin assignment (PLAZA 5.0)

Genes assigned to this bin (2):
- TAR636G3281
- TAR365G0765

MapMan bin: Protein biosynthesis > ribosome biogenesis > large ribosomal subunit (LSU) > LSU proteome > component RPL38
Identifier: 17.1.2.1.41
Parent bin: Protein biosynthesis > ribosome biogenesis > large ribosomal subunit (LSU) > LSU proteome
